# Ribosome - Endomicrobium proavitum
KEGG pathway epo03010
Organism: Endomicrobium proavitum (Prokaryotes > Bacteria > Elusimicrobiota > Endomicrobium)
Derived from the reference map by orthology, which does not show that the pathway is active here.
Class: Genetic Information Processing > Translation

## Genes
  Epro_1282: 16S ribosomal RNA [K01977]
  Epro_1283: 23S ribosomal RNA [K01980]
  Epro_1284: 5S ribosomal RNA [K01985]
  rpsA (Epro_1277): 30S ribosomal protein S1 [K02945]
  rpsB (Epro_0268): 30S ribosomal subunit protein S2 [K02967]
  rpsC (Epro_1302): 30S ribosomal subunit protein S3 [K02982]
  rpsD (Epro_1320): 30S ribosomal subunit protein S4 [K02986]
  rpsE (Epro_1312): 30S ribosomal subunit protein S5 [K02988]
  rpsF (Epro_0012): 30S ribosomal protein S6 [K02990]
  rpsG (Epro_1292): 30S ribosomal protein S7 [K02992]
  rpsH (Epro_1309): 30S ribosomal subunit protein S8 [K02994]
  rpsI (Epro_1279): 30S ribosomal subunit protein S9 [K02996]
  rpsJ (Epro_1295): 30S ribosomal subunit protein S10 [K02946]
  rpsK (Epro_1319): 30S ribosomal subunit protein S11 [K02948]
  rpsL (Epro_1291): 30S ribosomal protein S12 [K02950]
  rpsM (Epro_1318): 30S ribosomal subunit protein S13 [K02952]
  rpsO (Epro_0582): 30S ribosomal subunit protein S15 [K02956]
  rpsP (Epro_1188): 30S ribosomal subunit protein S16 [K02959]
  rpsQ (Epro_1305): 30S ribosomal subunit protein S17 [K02961]
  rpsR (Epro_0014): 30S ribosomal protein S18 [K02963]
  rpsS (Epro_1300): 30S ribosomal subunit protein S19 [K02965]
  rpsT (Epro_0221): 30S ribosomal protein S20 [K02968]
  rpsU (Epro_0788): 30S ribosomal protein S21 [K02970]
  rplA (Epro_0797): 50S ribosomal subunit protein L1 [K02863]
  rplB (Epro_1299): 50S ribosomal subunit protein L2 [K02886]
  rplC (Epro_1296): 50S ribosomal subunit protein L3 [K02906]
  rplD (Epro_1297): 50S ribosomal protein L4 [K02926]
  rplE (Epro_1308): 50S ribosomal subunit protein L5 [K02931]
  rplF (Epro_1310): 50S ribosomal protein L6 [K02933]
  rplI (Epro_0015): 50S ribosomal protein L9 [K02939]
  rplJ (Epro_1287): 50S ribosomal protein L10 [K02864]
  rplK (Epro_0798): 50S ribosomal protein L11 [K02867]
  rplL (Epro_1288): 50S ribosomal protein L7/L12 [K02935]
  rplM (Epro_1278): 50S ribosomal subunit protein L13 [K02871]
  rplN (Epro_1306): 50S ribosomal subunit protein L14 [K02874]
  rplO (Epro_1313): 50S ribosomal subunit protein L15 [K02876]
  rplP (Epro_1303): 50S ribosomal subunit protein L16 [K02878]
  rplQ (Epro_1322): 50S ribosomal subunit protein L17 [K02879]
  rplR (Epro_1311): 50S ribosomal subunit protein L18 [K02881]
  rplS (Epro_1192): 50S ribosomal protein L19 [K02884]
  rplT (Epro_0200): 50S ribosomal subunit protein L20 [K02887]
  rplU (Epro_1331): 50S ribosomal subunit protein L21 [K02888]
  rplV (Epro_1301): 50S ribosomal subunit protein L22 [K02890]
  rplW (Epro_1298): 50S ribosomal subunit protein L23 [K02892]
  rplX (Epro_1307): 50S ribosomal subunit protein L24 [K02895]
  rplY (Epro_1213): 50S ribosomal protein L25 [K02897]
  rpmA (Epro_1332): 50S ribosomal subunit protein L27 [K02899]
  rpmB (Epro_0462): 50S ribosomal protein L28 [K02902]
  rpmC (Epro_1304): 50S ribosomal protein L29 [K02904]
  rpmE (Epro_0667): 50S ribosomal protein L31 [K02909]
  rpmF (Epro_0349): 50S ribosomal protein L32 [K02911]
  rpmG (Epro_0802): 50S ribosomal protein L33 [K02913]
  rpmH (Epro_1114): 50S ribosomal subunit protein L34 [K02914]
  rpmI (Epro_0199): 50S ribosomal subunit protein L35 [K02916]
